DTTP biosynthesis in Xylophilus rhododendri

Class: Pyrimidine metabolism. Proteins placed by automatic annotation (unreviewed entries).

Member: thymidylate synthase (EC 2.1.1.45). Genes: thyA (GT347_19750, A0A857JAF1)
  dUMP + (6R)-5,10-methylene-5,6,7,8-tetrahydrofolate = 7,8-dihydrofolate + dTMP [RHEA:12104]
